Organism: Paraburkholderia caballeronis. Proteins placed by automatic annotation (unreviewed entries).

Sub-pathway: CO(2) and formate from oxalate
Step 1 of 2: formyl-CoA transferase (EC 2.8.3.16). Genes: frc (SAMN05192542_103526, A0A1H7K0A9), frc (SAMN05192542_108200, A0A1H7QM35)
  formyl-CoA + oxalate = oxalyl-CoA + formate [RHEA:16545]

Pathway: oxalate degradation (metabolic intermediate degradation) in Paraburkholderia caballeronis.
